Protein translocation > nucleus > nucleocytoplasmic transport > cargo receptor activities
Brassica napus, MapMan bin assignment (PLAZA 5.0)

Identifier: 23.5.1.2
Parent bin: Protein translocation > nucleus > nucleocytoplasmic transport
Child terms with annotated genes: Protein translocation > nucleus > nucleocytoplasmic transport > cargo receptor activities > import karyopherin (IMPA) (20); Protein translocation > nucleus > nucleocytoplasmic transport > cargo receptor activities > export karyopherin (XPO2) (3); Protein translocation > nucleus > nucleocytoplasmic transport > cargo receptor activities > export karyopherin (XPO3/XPOT) (3); Protein translocation > nucleus > nucleocytoplasmic transport > cargo receptor activities > transport karyopherin (XPO4) (2); Protein translocation > nucleus > nucleocytoplasmic transport > cargo receptor activities > transport karyopherin (XPO5) (3); Protein translocation > nucleus > nucleocytoplasmic transport > cargo receptor activities > export karyopherin (XPO7) (3); Protein translocation > nucleus > nucleocytoplasmic transport > cargo receptor activities > transport karyopherin (TNPO3) (7); Protein translocation > nucleus > nucleocytoplasmic transport > cargo receptor activities > transport karyopherin (PLANTKAP) (2); Protein translocation > nucleus > nucleocytoplasmic transport > cargo receptor activities > import karyopherin (IMB1) (4); Protein translocation > nucleus > nucleocytoplasmic transport > cargo receptor activities > import karyopherin (IMB2) (7); Protein translocation > nucleus > nucleocytoplasmic transport > cargo receptor activities > import karyopherin (IMB3) (6); Protein translocation > nucleus > nucleocytoplasmic transport > cargo receptor activities > import karyopherin (IMB4) (4); Protein translocation > nucleus > nucleocytoplasmic transport > cargo receptor activities > import karyopherin (IMB5) (2); Protein translocation > nucleus > nucleocytoplasmic transport > cargo receptor activities > import karyopherin (KA120) (4); Protein translocation > nucleus > nucleocytoplasmic transport > cargo receptor activities > import karyopherin (SAD2/EMA1) (11); Protein translocation > nucleus > nucleocytoplasmic transport > cargo receptor activities > export karyopherin (XPO1) (10)

Protein translocation > nucleus > nucleocytoplasmic transport > cargo receptor activities > import karyopherin (IMPA) (20):
A01p21470 A02p24530 A02p38000 A03p31170 A03p49610 A06p06010 A08p12410 A08p34640 A08p34710 A10p01420 C01p26810 C02p00770 C02p38760 C02p57200 C03p38010 C05p01390 C05p07280 C05p61510 C07p47670 C08p12580

Protein translocation > nucleus > nucleocytoplasmic transport > cargo receptor activities > export karyopherin (XPO2) (3):
- A02p08760
- A05p01280
- C04p01410

Protein translocation > nucleus > nucleocytoplasmic transport > cargo receptor activities > export karyopherin (XPO3/XPOT) (3):
- C02p30110
- A07p38760
- C06p46920

Protein translocation > nucleus > nucleocytoplasmic transport > cargo receptor activities > transport karyopherin (XPO4) (2):
- C05p62760
- A05p42990

Protein translocation > nucleus > nucleocytoplasmic transport > cargo receptor activities > transport karyopherin (XPO5) (3):
A06p37710 BNapus_Darmor_BZH_scaffold_78p01040 C07p40520

Protein translocation > nucleus > nucleocytoplasmic transport > cargo receptor activities > export karyopherin (XPO7) (3):
C09p70720 C02p02580 A10p30310

Protein translocation > nucleus > nucleocytoplasmic transport > cargo receptor activities > transport karyopherin (TNPO3) (7):
A06p08730 A06p29280 A09p07780 A09p63520 C03p64200 C08p47020 C09p08680

Protein translocation > nucleus > nucleocytoplasmic transport > cargo receptor activities > transport karyopherin (PLANTKAP) (2):
C05p49050 A05p32420

Protein translocation > nucleus > nucleocytoplasmic transport > cargo receptor activities > import karyopherin (IMB1) (4):
- A05p39900
- C09p43300
- A10p10910
- C05p58940

Protein translocation > nucleus > nucleocytoplasmic transport > cargo receptor activities > import karyopherin (IMB2) (7):
C09p13150, A09p11160, C03p57710, A05p24600, A07p04130, A03p46190, C07p06530

Protein translocation > nucleus > nucleocytoplasmic transport > cargo receptor activities > import karyopherin (IMB3) (6):
BNapus_Darmor_BZH_scaffold_38p02100, C03p11210, C09p56320, A03p09640, A02p05830, A10p19920

Protein translocation > nucleus > nucleocytoplasmic transport > cargo receptor activities > import karyopherin (IMB4) (4):
C07p55610, C01p23880, A03p57390, A01p18930

Protein translocation > nucleus > nucleocytoplasmic transport > cargo receptor activities > import karyopherin (IMB5) (2):
C07p19150, A07p12760

Protein translocation > nucleus > nucleocytoplasmic transport > cargo receptor activities > import karyopherin (KA120) (4):
A03p36250 A05p39880 C03p43890 C05p58920

Protein translocation > nucleus > nucleocytoplasmic transport > cargo receptor activities > import karyopherin (SAD2/EMA1) (11):
- A03p17820
- A04p02290
- A04p24150
- A05p13850
- A07p24410
- C03p20890
- C04p18220
- C04p33640
- C04p60880
- C06p25840
- C08p13300

Protein translocation > nucleus > nucleocytoplasmic transport > cargo receptor activities > export karyopherin (XPO1) (10):
- A02p03920
- C02p08730
- BNapus_Darmor_BZH_scaffold_129p00010
- C09p60130
- C03p09380
- C03p09440
- A05p44070
- A03p08110
- A10p22300
- C05p63690
